# Phosphonate and phosphinate metabolism - Kinneretia aquatilis
KEGG pathway paqa00440
Organism: Kinneretia aquatilis (Prokaryotes > Bacteria > Betaproteobacteria > Roseateles)
Derived from the reference map by orthology, which does not show that the pathway is active here.
Class: Metabolism > Metabolism of other amino acids

## Reactions
Methylphosphonate => alpha-D-Ribose 1-methylphosphonate 5-triphosphate. ATP + Methylphosphonate <=> alpha-D-Ribose 1-methylphosphonate 5-triphosphate + Adenine (R10185, EC 2.7.8.37). Catalysed by alpha-D-ribose 1-methylphosphonate 5-triphosphate synthase subunit PhnL: phnL (K9V56_006505); alpha-D-ribose 1-methylphosphonate 5-triphosphate synthase subunit PhnI: K9V56_006520; alpha-D-ribose 1-methylphosphonate 5-triphosphate synthase subunit PhnH: phnH (K9V56_006525); alpha-D-ribose 1-methylphosphonate 5-triphosphate synthase subunit PhnG: phnG (K9V56_006530).
alpha-D-Ribose 1-methylphosphonate 5-triphosphate => alpha-D-Ribose 1-methylphosphonate 5-phosphate. alpha-D-Ribose 1-methylphosphonate 5-triphosphate + H2O <=> alpha-D-Ribose 1-methylphosphonate 5-phosphate + Diphosphate (R10186, EC 3.6.1.63). Catalysed by alpha-D-ribose 1-methylphosphonate 5-triphosphate diphosphatase: K9V56_006500, K9V56_006540.
alpha-D-Ribose 1-methylphosphonate 5-phosphate => Methane + alpha-D-Ribose 1,2-cyclic phosphate 5-phosphate. alpha-D-Ribose 1-methylphosphonate 5-phosphate + S-Adenosyl-L-methionine + Reduced acceptor <=> alpha-D-Ribose 1,2-cyclic phosphate 5-phosphate + Methane + L-Methionine + 5'-Deoxyadenosine + Acceptor (R10204, EC 4.7.1.1). Catalysed by alpha-D-ribose 1-methylphosphonate 5-phosphate C-P lyase: K9V56_006515.
